Organism: Oryza meridionalis
Source: OmeridionalisCyc enzyme list, placed on PMN pathways by enzyme name (computationally predicted pathway/genome database)

Steps:
1. (2E,6E)-farnesyl diphosphate => (+)-(R)-germacrene-A + diphosphate (EC 4.2.3.23)
   no enzyme is linked to this step in the database
2. (+)-(R)-germacrene-A + dioxygen + a reduced [NADPH-hemoprotein reductase] => germacra-1(10),4,11(13)-trien-12-ol + H2O + an oxidized [NADPH-hemoprotein reductase]
   enzyme: germacrene A oxidase, encoded by OMERI03G20670, OMERI01G41240
3. germacra-1(10),4,11(13)-trien-12-ol + a reduced [NADPH-hemoprotein reductase] + dioxygen => germacra-1(10),4,11(13)-trien-12-al + an oxidized [NADPH-hemoprotein reductase] + 2 H2O
   enzyme: germacrene A oxidase, encoded by OMERI03G20670, OMERI01G41240
4. germacra-1(10),4,11(13)-trien-12-al + dioxygen + a reduced [NADPH-hemoprotein reductase] => germacrene acid + an oxidized [NADPH-hemoprotein reductase] + H2O + H+
   enzyme: germacrene A oxidase, encoded by OMERI03G20670, OMERI01G41240
5. germacrene acid + a reduced [NADPH-hemoprotein reductase] + dioxygen => 6α-hydroxy-germacra-1(10),4,11(13)-trien-12-oate + an oxidized [NADPH-hemoprotein reductase] + H2O
   no enzyme is linked to this step in the database
6. 6α-hydroxy-germacra-1(10),4,11(13)-trien-12-oate + H+ => costunolide + H2O (spontaneous)
7. germacrene acid + a reduced [NADPH-hemoprotein reductase] + dioxygen => 8α-hydroxy-germacra-1(10),4,11(13)-trien-12-oate + an oxidized [NADPH-hemoprotein reductase] + H2O
   no enzyme is linked to this step in the database
   follows step 4
8. 8α-hydroxy-germacra-1(10),4,11(13)-trien-12-oate + H+ => 8-epi-inunolide + H2O (spontaneous)
9. germacrene acid + a reduced [NADPH-hemoprotein reductase] + dioxygen => 8β-hydroxy-germacra-1(10),4,11(13)-trien-12-oate + an oxidized [NADPH-hemoprotein reductase] + H2O (EC 1.14.14.168)
   no enzyme is linked to this step in the database
   follows step 4
10. 8β-hydroxy-germacra-1(10),4,11(13)-trien-12-oate + H+ => inunolide + H2O
   no enzyme is linked to this step in the database

Genes (2): OMERI03G20670, OMERI01G41240

Pathway name: costunolide biosynthesis

Identifier: PWY-6540
Pathway class: Sesquiterpene Lactone Biosynthesis
Expected taxonomic range: Viridiplantae; cellular organisms
Expected taxonomic range: Viridiplantae; cellular organisms
References: PMID 12127586, 12011356, 11299372, 20351109

Summary (from the reference record of this pathway):
Chicory roots contain a number of bitter-tasting compounds called sesquiterpene lactones which are postulated to originate from a common germacranolide, (+)-costunolide. Sesquiterpenoid lactones are a major class of plant secondary metabolites mainly found in Asteraceae. The sesquiterpene lactones in chicory act as antifeedants towards insects and also suspected to act as antifungal and antibacterial agents. Several thousand sesquiterpenoid lactones are known, all of them contain either guaiane, eudesmane, or a germacrane structure of which (+)-costunolide is structurally the simplest and is generally accepted as the parent compound of guaianolides, eudesmanolides, or germacranolides [PMID 12011356]. Cichorium intybus roots are baked, ground and used as a coffee additive or substitute during times of coffee unavailability. Chicory leaves are used in Mediterranean cuisine, known as Belgium endive or French endive. Most of the enzymatic steps of costunolide biosynthesis I have been experimentally proven, and the cloning of the respective genes are underway [PMID 12011356], [PMID 11299372]. In Chicory the most abundant lactones are guaianolides called lactucin and lactucopicrin. The biosynthesis of lactucin is suggested to occur via the (+)-costunolide pathway. costunolide biosynthesis II pathway differs from costunolide biosynthesis I as three of its steps are catalyzed by the same enzyme namely, germacrene A oxidase (GAO1). This pathway is evolutionarily conserved in the three main subfamilies of Asteraceae as well as the basal phyllogenetic species; Barnadesia spinosa. The authors demonstrated the capacity of GAO1 enzymes to catalyze the non-natural substrate amphordiene to artemisinic acid. The amorphodiene oxidase enzyme showed little activity towards the oxidation of germacrene A, indicating that the ancestral GAO1 retained catalytic plasticity, where as the diverged AMO1 had lost that capacity [PMID 20351109].
